AGORA2 Pseudomonas mendocina NEB698, a genome-scale metabolic model of Pseudomonas mendocina NEB698: subsystems with one or two reactions
Reactions are grouped by the subsystem they have in other AGORA2 strains.

Carbon fixation pathways in prokaryotes
1. 3-Hydroxypropionyl-CoA hydro-lyase
   3-hydroxypropanoyl-CoA(4-) <-> Water + acryloyl-CoA(4-)  (cytoplasm)
   Genes: C7A17_RS03255 or C7A17_RS08090 or C7A17_RS18900 or C7A17_RS01660

Methane metabolism
1. aldehyde dehydrogenase (formaldehyde, NAD), EC 1.2.1.46
   formaldehyde + Water + Nicotinamide adenine dinucleotide -> Formate + 2 proton + Nicotinamide adenine dinucleotide - reduced  (cytoplasm)

Aminobenzoate degradation
1. Acylamide aminohydrolase, EC 3.5.1.4
   Benzamide + Water -> benzoate + Ammonium  (cytoplasm)
   Genes: C7A17_RS04440

Transport, extracellular
1. Benzamide diffusion extracellular to periplasm
   Benzamide [extracellular] <-> Benzamide [periplasm]

Nucleotide sugar metabolism
1. Glucose-1-Phosphate Thymidylyltransferase, EC 2.7.7.24
   dTTP + D-Glucose 1-phosphate + proton -> dTDP-glucose(2-) + Diphosphate  (cytoplasm)
   Genes: C7A17_RS12385
2. DTDPglucose 4, 6-Dehydratase, EC 4.2.1.46
   dTDP-glucose(2-) -> dTDP-4-dehydro-6-deoxy-alpha-D-glucose(2-) + Water  (cytoplasm)
   Genes: C7A17_RS12390 or C7A17_RS20475

Galactose metabolism
1. UTP-Glucose-1-Phosphate Uridylyltransferase, EC 2.7.7.9
   D-Glucose 1-phosphate + proton + UTP <-> Diphosphate + UDPglucose  (cytoplasm)
   Genes: C7A17_RS23265 or C7A17_RS23295
2. UDPglucose 4-Epimerase, EC 5.1.3.2
   UDPglucose <-> UDP-D-galactose(2-)  (cytoplasm)
   Genes: C7A17_RS12460 or C7A17_RS17730 or C7A17_RS21590 or C7A17_RS14405

tRNA Charging
1. glutamyl-tRNA reductase, EC 1.2.1.70
   L-Glutamyl-tRNA(Glu) + proton + Nicotinamide adenine dinucleotide phosphate - reduced -> L-Glutamate 1-semialdehyde + Nicotinamide adenine dinucleotide phosphate + tRNA (Glu)  (cytoplasm)
   Genes: C7A17_RS17000
2. Glutamyl-tRNA synthetase, EC 6.1.1.17
   ATP + L-glutamate + tRNA (Glu) -> AMP + L-Glutamyl-tRNA(Glu) + Diphosphate  (cytoplasm)
   Genes: C7A17_RS21640

Miscellaneous
1. Carboxylic Acid Dissociation, EC 4.2.1.1
   Carbon dioxide + Water <-> proton + Bicarbonate  (cytoplasm)
   Genes: C7A17_RS16515 or C7A17_RS11265
2. Peroxidase (Multiple Substrates), EC 1.11.1.21, 1.11.1.6, 1.11.1.7
   Hydrogen peroxide + methanol -> formaldehyde + 2 Water  (cytoplasm)

Drug metabolism
1. H+/K+ Gastric/Non-Gastric P-ATPase And ABC ATPase, periplasmatic, EC 3.6.3.10, 3.6.3.12
   ATP [cytoplasm] + Water [cytoplasm] + potassium [periplasm] -> ADP [cytoplasm] + proton [periplasm] + potassium [cytoplasm] + hydrogenphosphate [cytoplasm]
2. NAD(P) transhydrogenase, periplasmatic, EC 1.6.1.1
   2 proton [periplasm] + Nicotinamide adenine dinucleotide - reduced [cytoplasm] + Nicotinamide adenine dinucleotide phosphate [cytoplasm] -> 2 proton [cytoplasm] + Nicotinamide adenine dinucleotide [cytoplasm] + Nicotinamide adenine dinucleotide phosphate - reduced [cytoplasm]

Biosynthesis of siderophore group nonribosomal peptides
1. isochorismatase, EC 3.3.2.1
   Water + Isochorismate -> 2,3-Dihydro-2,3-dihydroxybenzoate + Pyruvate  (cytoplasm)
   Genes: C7A17_RS04705 or C7A17_RS18870 or C7A17_RS20980

Oxidative phosphorylation
1. Inorganic Diphosphatase, EC 3.6.1.1
   Water + Diphosphate -> proton + 2 hydrogenphosphate  (cytoplasm)
   Genes: C7A17_RS15445 or C7A17_RS18060

Selenoamino acid metabolism
1. Selenophosphate Synthase, EC 2.7.9.3
   ATP + Water + Selenide -> AMP + hydrogenphosphate + Selenophosphate  (cytoplasm)
   Genes: C7A17_RS11865

Naphthalene degradation
1. Acetyl-CoA:acetoacetyl-CoA transferase, alpha subunit (EC 2.8.3.8), EC 2.8.3.-
   Naphthyl-2-methyl-succinic acid + Succinyl-CoA <-> Naphthyl-2-methyl-succinyl-CoA + Succinate  (cytoplasm)
   Genes: unknown gene and C7A17_RS13760